MapMan bin: Phytohormone action > jasmonic acid > conjugation and degradation > jasmonoyl-amino acid synthetase (JAR1)
Species: Lactuca sativa
Database: MapMan bin assignment (PLAZA 5.0)
Identifier: 11.7.3.2
Parent bin: Phytohormone action > jasmonic acid > conjugation and degradation

Genes assigned to this bin (2):
- Lsat_1_v5_gn_4_34281
- Lsat_1_v5_gn_7_2120
